A KEGG organism pathway
Organism: Blastomyces gilchristii (Eukaryotes > Fungi > Ascomycetes > Eurotiomycetes)
Genes are placed on KEGG's reference pathway by orthology. The organism may not use every step.

## Reaction sequence 1
1. 2-Oxoglutarate + Acetyl-CoA => (R)-2-Hydroxybutane-1,2,4-tricarboxylate. Acetyl-CoA + H2O + 2-Oxoglutarate <=> (R)-2-Hydroxybutane-1,2,4-tricarboxylate + CoA (R00271, EC 2.3.3.14). Catalysed by homocitrate synthase: BDBG_02311.
2. (R)-2-Hydroxybutane-1,2,4-tricarboxylate <=> (Z)-But-1-ene-1,2,4-tricarboxylate. (R)-2-Hydroxybutane-1,2,4-tricarboxylate <=> (Z)-But-1-ene-1,2,4-tricarboxylate + H2O (R03444, EC 4.2.1.-). Catalysed by homoaconitase: BDBG_02552.
3. (Z)-But-1-ene-1,2,4-tricarboxylate <=> Homoisocitrate. Homoisocitrate <=> (Z)-But-1-ene-1,2,4-tricarboxylate + H2O (R04371, EC 4.2.1.36). Catalysed by homoaconitate hydratase: BDBG_09384.
4. Homoisocitrate <=> 2-Oxoadipate. Homoisocitrate + NAD+ <=> 2-Oxoadipate + CO2 + NADH + H+ (R01934, EC 1.1.1.87). Catalysed by homoisocitrate dehydrogenase: BDBG_09367.
5. 2-Oxoadipate <=> L-2-Aminoadipate. L-2-Aminoadipate + 2-Oxoglutarate <=> 2-Oxoadipate + L-Glutamate (R01939, EC 2.6.1.39). Catalysed by kynurenine/2-aminoadipate aminotransferase: BDBG_16210; aromatic amino acid aminotransferase I / 2-aminoadipate transaminase: BDBG_04597.
6. L-2-Aminoadipate => L-2-Aminoadipate adenylate. L-2-Aminoadipate + ATP <=> L-2-Aminoadipate adenylate + Diphosphate (R03098, EC 1.2.1.95). Catalysed by L-2-aminoadipate reductase: BDBG_06043.
7. L-2-Aminoadipate adenylate => alpha-Aminoadipoyl-S-acyl enzyme. L-2-Aminoadipate adenylate + Holo-Lys2 <=> alpha-Aminoadipoyl-S-acyl enzyme + AMP (R04863, EC 1.2.1.95). Catalysed by L-2-aminoadipate reductase: BDBG_06043.
8. alpha-Aminoadipoyl-S-acyl enzyme => L-2-Aminoadipate 6-semialdehyde. alpha-Aminoadipoyl-S-acyl enzyme + NADPH + H+ <=> L-2-Aminoadipate 6-semialdehyde + Holo-Lys2 + NADP+ (R04390, EC 1.2.1.95). Catalysed by L-2-aminoadipate reductase: BDBG_06043.
9. L-2-Aminoadipate 6-semialdehyde <=> N6-(L-1,3-Dicarboxypropyl)-L-lysine. N6-(L-1,3-Dicarboxypropyl)-L-lysine + NADP+ + H2O <=> L-Glutamate + L-2-Aminoadipate 6-semialdehyde + NADPH + H+ (R02315, EC 1.5.1.10). Catalysed by saccharopine dehydrogenase (NADP+, L-glutamate forming): BDBG_07199.
10. N6-(L-1,3-Dicarboxypropyl)-L-lysine <=> L-Lysine. N6-(L-1,3-Dicarboxypropyl)-L-lysine + NAD+ + H2O <=> L-Lysine + 2-Oxoglutarate + NADH + H+ (R00715, EC 1.5.1.7). Catalysed by saccharopine dehydrogenase (NAD+, L-lysine forming): BDBG_06619.

## Further reactions
- L-Aspartate => 4-Phospho-L-aspartate. ATP + L-Aspartate <=> ADP + 4-Phospho-L-aspartate (R00480, EC 2.7.2.4). Catalysed by aspartate kinase: BDBG_07665.
- 4-Phospho-L-aspartate => L-Aspartate 4-semialdehyde. L-Aspartate 4-semialdehyde + Orthophosphate + NADP+ <=> 4-Phospho-L-aspartate + NADPH + H+ (R02291, EC 1.2.1.11). Catalysed by aspartate-semialdehyde dehydrogenase: BDBG_16922.
- L-Homoserine <=> L-Aspartate 4-semialdehyde. L-Homoserine + NAD+ <=> L-Aspartate 4-semialdehyde + NADH + H+ (R01773, EC 1.1.1.3). Catalysed by homoserine dehydrogenase: BDBG_06271.
- L-Homoserine <=> L-Aspartate 4-semialdehyde. L-Homoserine + NADP+ <=> L-Aspartate 4-semialdehyde + NADPH + H+ (R01775, EC 1.1.1.3). Catalysed by homoserine dehydrogenase: BDBG_06271.

Name of this pathway: Lysine biosynthesis - Blastomyces gilchristii
KEGG pathway bgh00300
Class: Metabolism > Amino acid metabolism

## Modules complete in this genome
- Lysine biosynthesis, AAA pathway, 2-oxoglutarate => 2-aminoadipate => lysine (M00030)
- Lysine biosynthesis, 2-oxoglutarate => 2-oxoadipate (M00433)
